Organism: Oryza glaberrima
Source: PlantRegMap (part 3 of 4)
Method: promoter motif matches that lie in conserved elements or pass the FunTFBS conservation filter

Targets with a motif in a conserved element, continued:
ORGLA01G0196000, ORGLA01G0197500, ORGLA01G0197800, ORGLA01G0200000, ORGLA01G0201200, ORGLA01G0202000, ORGLA01G0203000, ORGLA01G0204300, ORGLA01G0206700, ORGLA01G0208000, ORGLA01G0209000, ORGLA01G0210900, ORGLA01G0213600, ORGLA01G0214000, ORGLA01G0214900, ORGLA01G0215500, ORGLA01G0215700, ORGLA01G0215800, ORGLA01G0216100, ORGLA01G0216900, ORGLA01G0217300, ORGLA01G0217400, ORGLA01G0218100, ORGLA01G0220100, ORGLA01G0220700,
ORGLA01G0221400, ORGLA01G0221500, ORGLA01G0222900, ORGLA01G0223200, ORGLA01G0224700, ORGLA01G0226400, ORGLA01G0227100, ORGLA01G0227900, ORGLA01G0229900, ORGLA01G0230200, ORGLA01G0230700, ORGLA01G0231700, ORGLA01G0231800, ORGLA01G0232700, ORGLA01G0233000, ORGLA01G0233700, ORGLA01G0233900, ORGLA01G0234300, ORGLA01G0235200, ORGLA01G0235700, ORGLA01G0236000, ORGLA01G0237200, ORGLA01G0237800, ORGLA01G0238700, ORGLA01G0239000,
ORGLA01G0239400, ORGLA01G0241300, ORGLA01G0242300, ORGLA01G0243500, ORGLA01G0244000, ORGLA01G0244800, ORGLA01G0245000, ORGLA01G0248100, ORGLA01G0248800, ORGLA01G0248900, ORGLA01G0249400, ORGLA01G0249600, ORGLA01G0250700, ORGLA01G0251100, ORGLA01G0251200, ORGLA01G0251400, ORGLA01G0251500, ORGLA01G0252700, ORGLA01G0253200, ORGLA01G0253800, ORGLA01G0255200, ORGLA01G0255500, ORGLA01G0258000, ORGLA01G0259000, ORGLA01G0259200,
ORGLA01G0259300, ORGLA01G0259400, ORGLA01G0259500, ORGLA01G0260100, ORGLA01G0263100, ORGLA01G0264200, ORGLA01G0265000, ORGLA01G0266100, ORGLA01G0266500, ORGLA01G0267000, ORGLA01G0269900, ORGLA01G0270600, ORGLA01G0273500, ORGLA01G0273600, ORGLA01G0273700, ORGLA01G0274300, ORGLA01G0274400, ORGLA01G0275400, ORGLA01G0275500, ORGLA01G0276300, ORGLA01G0276400, ORGLA01G0276600, ORGLA01G0277500, ORGLA01G0278000, ORGLA01G0278500,
ORGLA01G0279700, ORGLA01G0280400, ORGLA01G0280500, ORGLA01G0280600, ORGLA01G0281300, ORGLA01G0281900, ORGLA01G0282500, ORGLA01G0282600, ORGLA01G0282700, ORGLA01G0283000, ORGLA01G0283200, ORGLA01G0283500, ORGLA01G0284000, ORGLA01G0284100, ORGLA01G0284900, ORGLA01G0285300, ORGLA01G0286700, ORGLA01G0287600, ORGLA01G0288000, ORGLA01G0288500, ORGLA01G0290100, ORGLA01G0290600, ORGLA01G0290800, ORGLA01G0290900, ORGLA01G0291800,
ORGLA01G0292300, ORGLA01G0292400, ORGLA01G0293300, ORGLA01G0293900, ORGLA01G0294200, ORGLA01G0295700, ORGLA01G0296000, ORGLA01G0296500, ORGLA01G0296700, ORGLA01G0297600, ORGLA01G0298300, ORGLA01G0299000, ORGLA01G0299200, ORGLA01G0299700, ORGLA01G0300300, ORGLA01G0300400, ORGLA01G0301700, ORGLA01G0303700, ORGLA01G0303800, ORGLA01G0303900, ORGLA01G0305100, ORGLA01G0306500, ORGLA01G0306800, ORGLA01G0308200, ORGLA01G0308700,
ORGLA01G0309000, ORGLA01G0310300, ORGLA01G0310400, ORGLA01G0310900, ORGLA01G0311600, ORGLA01G0312900, ORGLA01G0313000, ORGLA01G0313500, ORGLA01G0314000, ORGLA01G0314500, ORGLA01G0314700, ORGLA01G0315600, ORGLA01G0316400, ORGLA01G0316500, ORGLA01G0317400, ORGLA01G0317500, ORGLA01G0318100, ORGLA01G0319100, ORGLA01G0319700, ORGLA01G0319800, ORGLA01G0320600, ORGLA01G0322000, ORGLA01G0322200, ORGLA01G0323100, ORGLA01G0324100,
ORGLA01G0325100, ORGLA01G0326300, ORGLA01G0327800, ORGLA01G0328900, ORGLA01G0329000, ORGLA01G0329200, ORGLA01G0329700, ORGLA01G0330300, ORGLA01G0330700, ORGLA01G0331000, ORGLA01G0332200, ORGLA01G0332500, ORGLA01G0333200, ORGLA01G0334300, ORGLA01G0335300, ORGLA01G0336300, ORGLA01G0336600, ORGLA01G0337500, ORGLA01G0338300, ORGLA01G0338500, ORGLA01G0338700, ORGLA01G0341100, ORGLA01G0341900, ORGLA01G0343300, ORGLA01G0343600,
ORGLA01G0344100, ORGLA01G0344800, ORGLA01G0345100, ORGLA01G0345200, ORGLA01G0347100, ORGLA01G0347500, ORGLA01G0348500, ORGLA01G0349500, ORGLA01G0350300, ORGLA01G0350700, ORGLA01G0351500, ORGLA01G0351800, ORGLA01G0353200, ORGLA01G0353400, ORGLA01G0353500, ORGLA01G0353900, ORGLA01G0354000, ORGLA01G0354300, ORGLA01G0355400, ORGLA01G0355500, ORGLA01G0357000, ORGLA01G0358300, ORGLA01G0358700, ORGLA01G0359700, ORGLA01G0361100,
ORGLA01G0361700, ORGLA01G0362100, ORGLA01G0362800, ORGLA01G0363500, ORGLA01G0363900, ORGLA01G0364200, ORGLA01G0364300, ORGLA01G0364600, ORGLA01G0364900, ORGLA01G0365700, ORGLA01G0366000, ORGLA01G0366800, ORGLA01G0367000, ORGLA01G0367200, ORGLA01G0368500, ORGLA01G0369400, ORGLA01G0370100, ORGLA01G0371900, ORGLA01G0372400, ORGLA01G0372500, ORGLA01G0377000, ORGLA01G0377200, ORGLA01G0378300, ORGLA01G0378700, ORGLA01G0380000,
ORGLA01G0380300, ORGLA01G0382200, ORGLA01G0382300, ORGLA01G0382600, ORGLA01G0383100, ORGLA01G0383400, ORGLA01G0383900, ORGLA01G0385100, ORGLA01G0386800, ORGLA01G0389200, ORGLA01G0391300, ORGLA01G0391400, ORGLA01G0391500, ORGLA01G0392600, ORGLA01G0393400, ORGLA01G0394100, ORGLA01G0394200, ORGLA01G0394400, ORGLA01G0395400, ORGLA01G0396400, ORGLA01G0399000, ORGLA01G0401500, ORGLA01G0402000, ORGLA01G0404300, ORGLA01G0405100,
ORGLA01G0405600, ORGLA01G0406000, ORGLA01G0406500, ORGLA01G0406600, ORGLA01G0408600, ORGLA02G0000200, ORGLA02G0000500, ORGLA02G0000700, ORGLA02G0001000, ORGLA02G0001900, ORGLA02G0003300, ORGLA02G0003700, ORGLA02G0004100, ORGLA02G0006700, ORGLA02G0006800, ORGLA02G0007100, ORGLA02G0007600, ORGLA02G0008400, ORGLA02G0008600, ORGLA02G0011500, ORGLA02G0011700, ORGLA02G0012000, ORGLA02G0012700, ORGLA02G0013600, ORGLA02G0014400,
ORGLA02G0014500, ORGLA02G0015100, ORGLA02G0015800, ORGLA02G0016000, ORGLA02G0018200, ORGLA02G0018600, ORGLA02G0019000, ORGLA02G0019800, ORGLA02G0020100, ORGLA02G0023300, ORGLA02G0024700, ORGLA02G0027300, ORGLA02G0027400, ORGLA02G0027800, ORGLA02G0028200, ORGLA02G0029300, ORGLA02G0030800, ORGLA02G0030900, ORGLA02G0035700, ORGLA02G0035800, ORGLA02G0036300, ORGLA02G0038100, ORGLA02G0041200, ORGLA02G0041300, ORGLA02G0041700,
ORGLA02G0042300, ORGLA02G0044100, ORGLA02G0045300, ORGLA02G0045600, ORGLA02G0045800, ORGLA02G0048100, ORGLA02G0048300, ORGLA02G0050800, ORGLA02G0051200, ORGLA02G0051600, ORGLA02G0054100, ORGLA02G0055400, ORGLA02G0057800, ORGLA02G0059100, ORGLA02G0059200, ORGLA02G0061100, ORGLA02G0061200, ORGLA02G0061500, ORGLA02G0061800, ORGLA02G0063000, ORGLA02G0063800, ORGLA02G0064400, ORGLA02G0065600, ORGLA02G0066300, ORGLA02G0066500,
ORGLA02G0066600, ORGLA02G0067700, ORGLA02G0069500, ORGLA02G0069600, ORGLA02G0069900, ORGLA02G0072600, ORGLA02G0072700, ORGLA02G0072800, ORGLA02G0073000, ORGLA02G0073300, ORGLA02G0073500, ORGLA02G0074500, ORGLA02G0075200, ORGLA02G0075700, ORGLA02G0076800, ORGLA02G0077500, ORGLA02G0078400, ORGLA02G0081700, ORGLA02G0081800, ORGLA02G0082900, ORGLA02G0084600, ORGLA02G0089100, ORGLA02G0089200, ORGLA02G0091700, ORGLA02G0093000,
ORGLA02G0093200, ORGLA02G0096100, ORGLA02G0096700, ORGLA02G0099200, ORGLA02G0099300, ORGLA02G0099600, ORGLA02G0102800, ORGLA02G0103000, ORGLA02G0103100, ORGLA02G0104100, ORGLA02G0106400, ORGLA02G0107800, ORGLA02G0109400, ORGLA02G0114700, ORGLA02G0116000, ORGLA02G0119900, ORGLA02G0120100, ORGLA02G0121000, ORGLA02G0122600, ORGLA02G0124400, ORGLA02G0124500, ORGLA02G0125200, ORGLA02G0127000, ORGLA02G0127200, ORGLA02G0127500,
ORGLA02G0129100, ORGLA02G0131300, ORGLA02G0132700, ORGLA02G0133100, ORGLA02G0133300, ORGLA02G0134300, ORGLA02G0136200, ORGLA02G0136300, ORGLA02G0137100, ORGLA02G0137800, ORGLA02G0137900, ORGLA02G0138300, ORGLA02G0139100, ORGLA02G0139700, ORGLA02G0141000, ORGLA02G0142100, ORGLA02G0143500, ORGLA02G0145500, ORGLA02G0145700, ORGLA02G0145900, ORGLA02G0148100, ORGLA02G0148300, ORGLA02G0151100, ORGLA02G0152500, ORGLA02G0154500,
ORGLA02G0154800, ORGLA02G0155600, ORGLA02G0156300, ORGLA02G0158400, ORGLA02G0158800, ORGLA02G0160800, ORGLA02G0161400, ORGLA02G0161500, ORGLA02G0161800, ORGLA02G0163400, ORGLA02G0164400, ORGLA02G0165000, ORGLA02G0165500, ORGLA02G0169000, ORGLA02G0169200, ORGLA02G0169600, ORGLA02G0169700, ORGLA02G0172800, ORGLA02G0173200, ORGLA02G0173900, ORGLA02G0175000, ORGLA02G0175200, ORGLA02G0175300, ORGLA02G0175800, ORGLA02G0176200,
ORGLA02G0178900, ORGLA02G0179400, ORGLA02G0179500, ORGLA02G0179800, ORGLA02G0181500, ORGLA02G0181800, ORGLA02G0184200, ORGLA02G0187800, ORGLA02G0190100, ORGLA02G0190400, ORGLA02G0191400, ORGLA02G0192100, ORGLA02G0192300, ORGLA02G0193200, ORGLA02G0195000, ORGLA02G0195600, ORGLA02G0195700, ORGLA02G0197600, ORGLA02G0200100, ORGLA02G0203900, ORGLA02G0204100, ORGLA02G0204900, ORGLA02G0205000, ORGLA02G0205100, ORGLA02G0207600,
ORGLA02G0208900, ORGLA02G0209000, ORGLA02G0209800, ORGLA02G0210900, ORGLA02G0212200, ORGLA02G0213400, ORGLA02G0213900, ORGLA02G0214200, ORGLA02G0216000, ORGLA02G0217900, ORGLA02G0219300, ORGLA02G0219600, ORGLA02G0219700, ORGLA02G0220200, ORGLA02G0220600, ORGLA02G0221100, ORGLA02G0221200, ORGLA02G0222200, ORGLA02G0222600, ORGLA02G0224400, ORGLA02G0224700, ORGLA02G0224800, ORGLA02G0226500, ORGLA02G0227100, ORGLA02G0227200,
ORGLA02G0228300, ORGLA02G0228600, ORGLA02G0228700, ORGLA02G0231300, ORGLA02G0231700, ORGLA02G0231800, ORGLA02G0232300, ORGLA02G0233200, ORGLA02G0233400, ORGLA02G0233600, ORGLA02G0234700, ORGLA02G0235300, ORGLA02G0236400, ORGLA02G0237900, ORGLA02G0238300, ORGLA02G0239900, ORGLA02G0240400, ORGLA02G0240800, ORGLA02G0241100, ORGLA02G0242000, ORGLA02G0242400, ORGLA02G0242600, ORGLA02G0242800, ORGLA02G0245100, ORGLA02G0245300,
ORGLA02G0246000, ORGLA02G0246600, ORGLA02G0247000, ORGLA02G0247200, ORGLA02G0248100, ORGLA02G0248200, ORGLA02G0248300, ORGLA02G0248700, ORGLA02G0249200, ORGLA02G0250200, ORGLA02G0250400, ORGLA02G0250900, ORGLA02G0251000, ORGLA02G0252000, ORGLA02G0252800, ORGLA02G0253900, ORGLA02G0254500, ORGLA02G0255800, ORGLA02G0257000, ORGLA02G0257400, ORGLA02G0257600, ORGLA02G0257700, ORGLA02G0258400, ORGLA02G0258500, ORGLA02G0259900,
ORGLA02G0260600, ORGLA02G0261900, ORGLA02G0262900, ORGLA02G0263300, ORGLA02G0265000, ORGLA02G0265700, ORGLA02G0267100, ORGLA02G0267800, ORGLA02G0270100, ORGLA02G0271500, ORGLA02G0272300, ORGLA02G0272400, ORGLA02G0273100, ORGLA02G0273900, ORGLA02G0274500, ORGLA02G0276900, ORGLA02G0277200, ORGLA02G0278400, ORGLA02G0280300, ORGLA02G0281400, ORGLA02G0281600, ORGLA02G0282000, ORGLA02G0282200, ORGLA02G0282400, ORGLA02G0283400,
ORGLA02G0283600, ORGLA02G0284200, ORGLA02G0284300, ORGLA02G0284500, ORGLA02G0284900, ORGLA02G0285000, ORGLA02G0285200, ORGLA02G0286800, ORGLA02G0286900, ORGLA02G0287000, ORGLA02G0287500, ORGLA02G0287900, ORGLA02G0288200, ORGLA02G0288300, ORGLA02G0289800, ORGLA02G0292000, ORGLA02G0292800, ORGLA02G0293800, ORGLA02G0294900, ORGLA02G0295100, ORGLA02G0296300, ORGLA02G0298100, ORGLA02G0300000, ORGLA02G0301400, ORGLA02G0301600,
ORGLA02G0302800, ORGLA02G0303400, ORGLA02G0304500, ORGLA02G0305300, ORGLA02G0306100, ORGLA02G0307000, ORGLA02G0307500, ORGLA02G0308300, ORGLA02G0309900, ORGLA02G0311100, ORGLA02G0311200, ORGLA02G0312600, ORGLA02G0313500, ORGLA02G0313700, ORGLA02G0314600, ORGLA02G0314900, ORGLA02G0316500, ORGLA02G0317600, ORGLA02G0317700, ORGLA02G0318000, ORGLA02G0319600, ORGLA02G0320200, ORGLA02G0320600, ORGLA02G0321300, ORGLA02G0321800,
ORGLA02G0322000, ORGLA02G0323300, ORGLA02G0323400, ORGLA02G0323700, ORGLA02G0323800, ORGLA02G0324100, ORGLA02G0324400, ORGLA02G0324800, ORGLA02G0325000, ORGLA02G0325100, ORGLA02G0325700, ORGLA02G0325800, ORGLA02G0325900, ORGLA02G0326200, ORGLA02G0326300, ORGLA02G0327200, ORGLA02G0327800, ORGLA02G0329300, ORGLA02G0329600, ORGLA02G0329800, ORGLA02G0330100, ORGLA02G0330300, ORGLA02G0330700, ORGLA02G0331200, ORGLA02G0331500,
ORGLA02G0334700, ORGLA02G0334900, ORGLA02G0337300, ORGLA02G0346700, ORGLA02G0348000, ORGLA02G0349000, ORGLA02G0359100, ORGLA02G0359600, ORGLA03G0000700, ORGLA03G0000800, ORGLA03G0001600, ORGLA03G0001900, ORGLA03G0002100, ORGLA03G0003400, ORGLA03G0003900, ORGLA03G0004600, ORGLA03G0004700, ORGLA03G0005700, ORGLA03G0005900, ORGLA03G0006600, ORGLA03G0006700, ORGLA03G0007500, ORGLA03G0009400, ORGLA03G0010400, ORGLA03G0010600,
ORGLA03G0011700, ORGLA03G0012600, ORGLA03G0013500, ORGLA03G0014500, ORGLA03G0014800, ORGLA03G0015200, ORGLA03G0016500, ORGLA03G0017300, ORGLA03G0019200, ORGLA03G0020200, ORGLA03G0023000, ORGLA03G0023100, ORGLA03G0023300, ORGLA03G0024400, ORGLA03G0024700, ORGLA03G0025900, ORGLA03G0026000, ORGLA03G0026400, ORGLA03G0026800, ORGLA03G0027200, ORGLA03G0027600, ORGLA03G0027800, ORGLA03G0028400, ORGLA03G0030000, ORGLA03G0031200,
ORGLA03G0031500, ORGLA03G0031800, ORGLA03G0032700, ORGLA03G0033100, ORGLA03G0034100, ORGLA03G0036000, ORGLA03G0037400, ORGLA03G0037700, ORGLA03G0038100, ORGLA03G0038600, ORGLA03G0040200, ORGLA03G0040700, ORGLA03G0040800, ORGLA03G0041100, ORGLA03G0041400, ORGLA03G0042000, ORGLA03G0044100, ORGLA03G0044300, ORGLA03G0046500, ORGLA03G0047400, ORGLA03G0049500, ORGLA03G0049600, ORGLA03G0049800, ORGLA03G0050600, ORGLA03G0051300,
ORGLA03G0051500, ORGLA03G0052200, ORGLA03G0052600, ORGLA03G0053300, ORGLA03G0053700, ORGLA03G0056600, ORGLA03G0057400, ORGLA03G0057600, ORGLA03G0058300, ORGLA03G0059300, ORGLA03G0059900, ORGLA03G0060000, ORGLA03G0060500, ORGLA03G0061100, ORGLA03G0061400, ORGLA03G0061500, ORGLA03G0061600, ORGLA03G0062700, ORGLA03G0062900, ORGLA03G0063000, ORGLA03G0063500, ORGLA03G0063600, ORGLA03G0064200, ORGLA03G0064500, ORGLA03G0064700,
ORGLA03G0065900, ORGLA03G0067900, ORGLA03G0068700, ORGLA03G0069600, ORGLA03G0069800, ORGLA03G0070600, ORGLA03G0071400, ORGLA03G0071900, ORGLA03G0072100, ORGLA03G0073200, ORGLA03G0073600, ORGLA03G0073700, ORGLA03G0074200, ORGLA03G0075000, ORGLA03G0076500, ORGLA03G0076600, ORGLA03G0077400, ORGLA03G0078200, ORGLA03G0078400, ORGLA03G0078500, ORGLA03G0079000, ORGLA03G0079100, ORGLA03G0080100, ORGLA03G0081000, ORGLA03G0081500,
ORGLA03G0081600, ORGLA03G0082000, ORGLA03G0082300, ORGLA03G0084000, ORGLA03G0084700, ORGLA03G0084900, ORGLA03G0085000, ORGLA03G0086000, ORGLA03G0086500, ORGLA03G0086600, ORGLA03G0088300, ORGLA03G0089800, ORGLA03G0089900, ORGLA03G0090300, ORGLA03G0091700, ORGLA03G0091800, ORGLA03G0093000, ORGLA03G0093500, ORGLA03G0094000, ORGLA03G0094600, ORGLA03G0094900, ORGLA03G0095200, ORGLA03G0096400, ORGLA03G0096500, ORGLA03G0096600,
ORGLA03G0096800, ORGLA03G0097000, ORGLA03G0097300, ORGLA03G0098400, ORGLA03G0098600, ORGLA03G0100300, ORGLA03G0100500, ORGLA03G0100600, ORGLA03G0102000, ORGLA03G0102300, ORGLA03G0107600, ORGLA03G0107800, ORGLA03G0110200, ORGLA03G0111200, ORGLA03G0111500, ORGLA03G0111700, ORGLA03G0112000, ORGLA03G0112400, ORGLA03G0113200, ORGLA03G0113600, ORGLA03G0113900, ORGLA03G0114100, ORGLA03G0114200, ORGLA03G0114500, ORGLA03G0114600,
ORGLA03G0114900, ORGLA03G0116200, ORGLA03G0116900, ORGLA03G0117100, ORGLA03G0117200, ORGLA03G0117300, ORGLA03G0118000, ORGLA03G0119100, ORGLA03G0119200, ORGLA03G0119600, ORGLA03G0120900, ORGLA03G0121200, ORGLA03G0121500, ORGLA03G0121900, ORGLA03G0123000, ORGLA03G0123100, ORGLA03G0123200, ORGLA03G0125500, ORGLA03G0126000, ORGLA03G0126600, ORGLA03G0127400, ORGLA03G0130500, ORGLA03G0130800, ORGLA03G0131400, ORGLA03G0132600,
ORGLA03G0132900, ORGLA03G0133000, ORGLA03G0133100, ORGLA03G0133700, ORGLA03G0134400, ORGLA03G0134700, ORGLA03G0135100, ORGLA03G0136800, ORGLA03G0137300, ORGLA03G0137800, ORGLA03G0138700, ORGLA03G0138900, ORGLA03G0139100, ORGLA03G0139200, ORGLA03G0139300, ORGLA03G0139900, ORGLA03G0140300, ORGLA03G0140400, ORGLA03G0141100, ORGLA03G0141300, ORGLA03G0141400, ORGLA03G0141500, ORGLA03G0142000, ORGLA03G0142100, ORGLA03G0142300,
ORGLA03G0143200, ORGLA03G0144000, ORGLA03G0145100, ORGLA03G0147900, ORGLA03G0148000, ORGLA03G0148100, ORGLA03G0150000, ORGLA03G0152400, ORGLA03G0154100, ORGLA03G0154200, ORGLA03G0155500, ORGLA03G0155600, ORGLA03G0155700, ORGLA03G0155800, ORGLA03G0157100, ORGLA03G0157700, ORGLA03G0158200, ORGLA03G0158300, ORGLA03G0159100, ORGLA03G0160800, ORGLA03G0161200, ORGLA03G0161800, ORGLA03G0162300, ORGLA03G0162700, ORGLA03G0162900,
ORGLA03G0163800, ORGLA03G0164000, ORGLA03G0166300, ORGLA03G0166600, ORGLA03G0166900, ORGLA03G0167200, ORGLA03G0168200, ORGLA03G0168500, ORGLA03G0169400, ORGLA03G0169500, ORGLA03G0170200, ORGLA03G0172600, ORGLA03G0173000, ORGLA03G0174800, ORGLA03G0175000, ORGLA03G0175600, ORGLA03G0177400, ORGLA03G0178400, ORGLA03G0178900, ORGLA03G0181300, ORGLA03G0181800, ORGLA03G0182500, ORGLA03G0187200, ORGLA03G0187300, ORGLA03G0188200,
ORGLA03G0189000, ORGLA03G0189300, ORGLA03G0191100, ORGLA03G0193200, ORGLA03G0194600, ORGLA03G0195500, ORGLA03G0196700, ORGLA03G0200600, ORGLA03G0201600, ORGLA03G0202500, ORGLA03G0202700, ORGLA03G0204500, ORGLA03G0207200, ORGLA03G0209200, ORGLA03G0213600, ORGLA03G0215900, ORGLA03G0217300, ORGLA03G0217400, ORGLA03G0218100, ORGLA03G0219500, ORGLA03G0223200, ORGLA03G0223400, ORGLA03G0223600, ORGLA03G0223900, ORGLA03G0224800,
ORGLA03G0226000, ORGLA03G0231300, ORGLA03G0231500, ORGLA03G0232800, ORGLA03G0234100, ORGLA03G0236200, ORGLA03G0236300, ORGLA03G0236500, ORGLA03G0238400, ORGLA03G0243300, ORGLA03G0244700, ORGLA03G0246500, ORGLA03G0246700, ORGLA03G0249400, ORGLA03G0250600, ORGLA03G0250700, ORGLA03G0251800, ORGLA03G0252800, ORGLA03G0253300, ORGLA03G0254200, ORGLA03G0256300, ORGLA03G0256900, ORGLA03G0257200, ORGLA03G0258300, ORGLA03G0259100,
ORGLA03G0259200, ORGLA03G0259400, ORGLA03G0259500, ORGLA03G0260000, ORGLA03G0262000, ORGLA03G0264100, ORGLA03G0264200, ORGLA03G0267100, ORGLA03G0268300, ORGLA03G0268400, ORGLA03G0268600, ORGLA03G0269700, ORGLA03G0269900, ORGLA03G0272200, ORGLA03G0274500, ORGLA03G0277800, ORGLA03G0278300, ORGLA03G0280100, ORGLA03G0281700, ORGLA03G0282100, ORGLA03G0284600, ORGLA03G0286500, ORGLA03G0287700, ORGLA03G0288100, ORGLA03G0288200,
ORGLA03G0288600, ORGLA03G0288800, ORGLA03G0289600, ORGLA03G0291200, ORGLA03G0291500, ORGLA03G0292500, ORGLA03G0293000, ORGLA03G0293200, ORGLA03G0293600, ORGLA03G0293900, ORGLA03G0295800, ORGLA03G0296100, ORGLA03G0296500, ORGLA03G0298500, ORGLA03G0301000, ORGLA03G0302500, ORGLA03G0302600, ORGLA03G0303700, ORGLA03G0303900, ORGLA03G0304300, ORGLA03G0304400, ORGLA03G0305000, ORGLA03G0305400, ORGLA03G0306500, ORGLA03G0306900,
ORGLA03G0307000, ORGLA03G0308200, ORGLA03G0308400, ORGLA03G0308700, ORGLA03G0309000, ORGLA03G0310500, ORGLA03G0311100, ORGLA03G0311200, ORGLA03G0311500, ORGLA03G0312600, ORGLA03G0313100, ORGLA03G0313900, ORGLA03G0314400, ORGLA03G0314900, ORGLA03G0315600, ORGLA03G0315900, ORGLA03G0316100, ORGLA03G0316400, ORGLA03G0317100, ORGLA03G0317300, ORGLA03G0317400, ORGLA03G0318000, ORGLA03G0318600, ORGLA03G0319400, ORGLA03G0319700,
ORGLA03G0319800, ORGLA03G0320200, ORGLA03G0321500, ORGLA03G0321700, ORGLA03G0322000, ORGLA03G0322100, ORGLA03G0322500, ORGLA03G0323500, ORGLA03G0323600, ORGLA03G0324700, ORGLA03G0324900, ORGLA03G0325000, ORGLA03G0325200, ORGLA03G0325400, ORGLA03G0325900, ORGLA03G0326000, ORGLA03G0328100, ORGLA03G0328300, ORGLA03G0328600, ORGLA03G0328700, ORGLA03G0329300, ORGLA03G0329900, ORGLA03G0331200, ORGLA03G0331800, ORGLA03G0333400,
ORGLA03G0335800, ORGLA03G0336300, ORGLA03G0336500, ORGLA03G0336700, ORGLA03G0336800, ORGLA03G0337200, ORGLA03G0339400, ORGLA03G0341200, ORGLA03G0341600, ORGLA03G0342000, ORGLA03G0344000, ORGLA03G0344700, ORGLA03G0345300, ORGLA03G0345400, ORGLA03G0346600, ORGLA03G0347400, ORGLA03G0348500, ORGLA03G0348600, ORGLA03G0349600, ORGLA03G0351200, ORGLA03G0354300, ORGLA03G0355500, ORGLA03G0355600, ORGLA03G0356600, ORGLA03G0359000,
ORGLA03G0359500, ORGLA03G0360100, ORGLA03G0360200, ORGLA03G0360300, ORGLA03G0360400, ORGLA03G0361300, ORGLA03G0361400, ORGLA03G0361600, ORGLA03G0362400, ORGLA03G0362500, ORGLA03G0363400, ORGLA03G0363500, ORGLA03G0363800, ORGLA03G0364300, ORGLA03G0366000, ORGLA03G0366100, ORGLA03G0367200, ORGLA03G0367300, ORGLA03G0367700, ORGLA03G0368000, ORGLA03G0368200, ORGLA03G0369000, ORGLA03G0371700, ORGLA03G0374700, ORGLA03G0375600,
ORGLA03G0378200, ORGLA03G0378300, ORGLA03G0378500, ORGLA03G0380000, ORGLA03G0380300, ORGLA03G0380700, ORGLA03G0381100, ORGLA03G0382400, ORGLA03G0382500, ORGLA03G0382600, ORGLA03G0382700, ORGLA03G0383100, ORGLA03G0384100, ORGLA03G0384600, ORGLA03G0386200, ORGLA03G0386800, ORGLA03G0387000, ORGLA03G0388100, ORGLA03G0388400, ORGLA03G0388500, ORGLA03G0388600, ORGLA03G0390200, ORGLA03G0390700, ORGLA03G0391500, ORGLA03G0392100,
ORGLA03G0393500, ORGLA03G0393600, ORGLA03G0402300, ORGLA03G0405600, ORGLA03G0406300, ORGLA03G0407400, ORGLA03G0408100, ORGLA03G0408200, ORGLA03G0409900, ORGLA03G0411400, ORGLA03G0414000, ORGLA03G0414100, ORGLA03G0417400, ORGLA04G0001300, ORGLA04G0002400, ORGLA04G0002700, ORGLA04G0003100, ORGLA04G0003300, ORGLA04G0005100, ORGLA04G0005500, ORGLA04G0006100, ORGLA04G0006300, ORGLA04G0008200, ORGLA04G0011400, ORGLA04G0012000,
ORGLA04G0016700, ORGLA04G0021800, ORGLA04G0028800, ORGLA04G0033800, ORGLA04G0034200, ORGLA04G0037800, ORGLA04G0043300, ORGLA04G0045800, ORGLA04G0046500, ORGLA04G0047600, ORGLA04G0048700, ORGLA04G0053100, ORGLA04G0067200, ORGLA04G0068400, ORGLA04G0069500, ORGLA04G0070600, ORGLA04G0073500, ORGLA04G0073600, ORGLA04G0076000, ORGLA04G0076400, ORGLA04G0078900, ORGLA04G0080100, ORGLA04G0080200, ORGLA04G0080400, ORGLA04G0080900,
ORGLA04G0081300, ORGLA04G0081400, ORGLA04G0082300, ORGLA04G0083300, ORGLA04G0083700, ORGLA04G0084400, ORGLA04G0084500, ORGLA04G0084700, ORGLA04G0085500, ORGLA04G0085900, ORGLA04G0086500, ORGLA04G0087000, ORGLA04G0087100, ORGLA04G0087200, ORGLA04G0087600, ORGLA04G0089800, ORGLA04G0090100, ORGLA04G0090200, ORGLA04G0090300, ORGLA04G0090800, ORGLA04G0096000, ORGLA04G0096600, ORGLA04G0097800, ORGLA04G0099000, ORGLA04G0099900,
ORGLA04G0100100, ORGLA04G0100500, ORGLA04G0100600, ORGLA04G0101500, ORGLA04G0102700, ORGLA04G0103300, ORGLA04G0103500, ORGLA04G0103600, ORGLA04G0103800, ORGLA04G0104800, ORGLA04G0105300, ORGLA04G0105400, ORGLA04G0106000, ORGLA04G0107000, ORGLA04G0108000, ORGLA04G0108200, ORGLA04G0109900, ORGLA04G0110300, ORGLA04G0111800, ORGLA04G0112300, ORGLA04G0114000, ORGLA04G0116300, ORGLA04G0116700, ORGLA04G0116900, ORGLA04G0118500,
ORGLA04G0119900, ORGLA04G0121100, ORGLA04G0121800, ORGLA04G0122500, ORGLA04G0122900, ORGLA04G0123000, ORGLA04G0124100, ORGLA04G0127200, ORGLA04G0127700, ORGLA04G0128100, ORGLA04G0128200, ORGLA04G0130300, ORGLA04G0130600, ORGLA04G0131600, ORGLA04G0132700, ORGLA04G0133500, ORGLA04G0134800, ORGLA04G0135300, ORGLA04G0138700, ORGLA04G0138900, ORGLA04G0139800, ORGLA04G0140200, ORGLA04G0140500, ORGLA04G0142000, ORGLA04G0142400,
ORGLA04G0142500, ORGLA04G0142600, ORGLA04G0142800, ORGLA04G0144100, ORGLA04G0144300, ORGLA04G0144700, ORGLA04G0144900, ORGLA04G0146000, ORGLA04G0149200, ORGLA04G0149800, ORGLA04G0151200, ORGLA04G0151400, ORGLA04G0151600, ORGLA04G0152500, ORGLA04G0152900, ORGLA04G0153300, ORGLA04G0153800, ORGLA04G0153900, ORGLA04G0154300, ORGLA04G0155200, ORGLA04G0157300, ORGLA04G0158600, ORGLA04G0159400, ORGLA04G0159500, ORGLA04G0161200,
ORGLA04G0161400, ORGLA04G0162300, ORGLA04G0162500, ORGLA04G0162600, ORGLA04G0162900, ORGLA04G0164000, ORGLA04G0164200, ORGLA04G0165200, ORGLA04G0165500, ORGLA04G0165700, ORGLA04G0165900, ORGLA04G0166400, ORGLA04G0166500, ORGLA04G0167100, ORGLA04G0167300, ORGLA04G0167700, ORGLA04G0168600, ORGLA04G0168700, ORGLA04G0169100, ORGLA04G0169900, ORGLA04G0170700, ORGLA04G0172500, ORGLA04G0172800, ORGLA04G0173000, ORGLA04G0173100,
ORGLA04G0173900, ORGLA04G0174100, ORGLA04G0174300, ORGLA04G0175700, ORGLA04G0177700, ORGLA04G0177900, ORGLA04G0178100, ORGLA04G0178200, ORGLA04G0178300, ORGLA04G0179200, ORGLA04G0180300, ORGLA04G0182600, ORGLA04G0182900, ORGLA04G0185500, ORGLA04G0185700, ORGLA04G0186000, ORGLA04G0186300, ORGLA04G0186800, ORGLA04G0188500, ORGLA04G0188600, ORGLA04G0189400, ORGLA04G0190900, ORGLA04G0191100, ORGLA04G0192100, ORGLA04G0193600,
ORGLA04G0196400, ORGLA04G0197200, ORGLA04G0197500, ORGLA04G0197600, ORGLA04G0197700, ORGLA04G0198100, ORGLA04G0199500, ORGLA04G0199900, ORGLA04G0200500, ORGLA04G0201400, ORGLA04G0201500, ORGLA04G0203100, ORGLA04G0203600, ORGLA04G0203800, ORGLA04G0205100, ORGLA04G0205400, ORGLA04G0207200, ORGLA04G0207900, ORGLA04G0209200, ORGLA04G0209400, ORGLA04G0209600, ORGLA04G0210000, ORGLA04G0216000, ORGLA04G0216800, ORGLA04G0217400,
ORGLA04G0218300, ORGLA04G0220900, ORGLA04G0221400, ORGLA04G0221900, ORGLA04G0222400, ORGLA04G0225100, ORGLA04G0225700, ORGLA04G0225800, ORGLA04G0228200, ORGLA04G0228700, ORGLA04G0228800, ORGLA04G0229100, ORGLA04G0229400, ORGLA04G0231100, ORGLA04G0232300, ORGLA04G0232400, ORGLA04G0232600, ORGLA04G0233100, ORGLA04G0234100, ORGLA04G0234200, ORGLA04G0235100, ORGLA04G0235200, ORGLA04G0238200, ORGLA04G0238900, ORGLA04G0239800,
ORGLA04G0240500, ORGLA04G0243100, ORGLA04G0243700, ORGLA04G0244100, ORGLA04G0245100, ORGLA04G0245400, ORGLA04G0245700, ORGLA04G0246000, ORGLA04G0246300, ORGLA04G0246700, ORGLA04G0247300, ORGLA04G0248400, ORGLA04G0249100, ORGLA04G0252300, ORGLA04G0252900, ORGLA04G0253000, ORGLA04G0254600, ORGLA04G0254900, ORGLA04G0255500, ORGLA04G0256800, ORGLA04G0257200, ORGLA04G0257600, ORGLA04G0257700, ORGLA04G0257900, ORGLA04G0258000,
ORGLA04G0258300, ORGLA04G0262200, ORGLA04G0262500, ORGLA04G0262900, ORGLA04G0265100, ORGLA04G0265200, ORGLA04G0265800, ORGLA04G0266400, ORGLA04G0267500, ORGLA04G0267800, ORGLA04G0268300, ORGLA04G0270400, ORGLA04G0270500, ORGLA04G0271400, ORGLA04G0271500, ORGLA04G0273800, ORGLA04G0278400, ORGLA05G0000100, ORGLA05G0001900, ORGLA05G0002000, ORGLA05G0003500, ORGLA05G0004800, ORGLA05G0005600, ORGLA05G0006200, ORGLA05G0008600,
ORGLA05G0008700, ORGLA05G0010400, ORGLA05G0011300, ORGLA05G0013900, ORGLA05G0015100, ORGLA05G0015400, ORGLA05G0015700, ORGLA05G0016200, ORGLA05G0016600, ORGLA05G0016700, ORGLA05G0018200, ORGLA05G0019800, ORGLA05G0020300, ORGLA05G0021600, ORGLA05G0023000, ORGLA05G0023900, ORGLA05G0024700, ORGLA05G0025500, ORGLA05G0026600, ORGLA05G0027100, ORGLA05G0027800, ORGLA05G0028800, ORGLA05G0029500, ORGLA05G0030300, ORGLA05G0030900,
ORGLA05G0032500, ORGLA05G0032800, ORGLA05G0033400, ORGLA05G0034600, ORGLA05G0036300, ORGLA05G0036900, ORGLA05G0038800, ORGLA05G0039100, ORGLA05G0040200, ORGLA05G0043500, ORGLA05G0045000, ORGLA05G0045200, ORGLA05G0045500, ORGLA05G0045600, ORGLA05G0045700, ORGLA05G0045800, ORGLA05G0047200, ORGLA05G0047900, ORGLA05G0048200, ORGLA05G0049400, ORGLA05G0049500, ORGLA05G0050400, ORGLA05G0055200, ORGLA05G0055500, ORGLA05G0057800

Regulon: ORGLA05G0015200 targets
